Organism: Erythrobacter litoralis. Proteins placed by automatic annotation (unreviewed entries).

Sub-pathway: L-isoleucine from 2-oxobutanoate
Step 1 of 4: acetolactate synthase (EC 2.2.1.6). Genes: EH32_07045 (A0A074MZM4), EH32_07050 (A0A074N1P6)
  2 pyruvate + H(+) = (2S)-2-acetolactate + CO2 [RHEA:25249]
Step 2 of 4: ketol-acid reductoisomerase (NADP(+)) (EC 1.1.1.86); ketol-acid reductoisomerase [NAD(P)(+)] (EC 1.1.1.383). Genes: ilvC (EH32_07040, A0A074N3T8)
  (2R)-2,3-dihydroxy-3-methylbutanoate + NADP(+) = (2S)-2-acetolactate + NADPH + H(+) [RHEA:22068]
  (2R,3R)-2,3-dihydroxy-3-methylpentanoate + NADP(+) = (S)-2-ethyl-2-hydroxy-3-oxobutanoate + NADPH + H(+) [RHEA:13493]
Step 3 of 4: dihydroxy-acid dehydratase (EC 4.2.1.9). Genes: ilvD (EH32_14520, A0A074MCD4)
  (2R,3R)-2,3-dihydroxy-3-methylpentanoate = (S)-3-methyl-2-oxopentanoate + H2O [RHEA:27694]
  (2R)-2,3-dihydroxy-3-methylbutanoate = 3-methyl-2-oxobutanoate + H2O [RHEA:24809]
Step 4 of 4: branched-chain-amino-acid transaminase (EC 2.6.1.42). Genes: EH32_15795 (A0A074MLI4)
  L-leucine + 2-oxoglutarate = 4-methyl-2-oxopentanoate + L-glutamate [RHEA:18321]
  L-valine + 2-oxoglutarate = 3-methyl-2-oxobutanoate + L-glutamate [RHEA:24813]
  L-isoleucine + 2-oxoglutarate = (S)-3-methyl-2-oxopentanoate + L-glutamate [RHEA:24801]

Pathway: L-isoleucine biosynthesis (amino-acid biosynthesis) in Erythrobacter litoralis.
